A KEGG organism pathway
Organism: Paralichthys olivaceus (Japanese flounder) (Eukaryotes > Animals > Fishes > other Teleostei)
Derived from the reference map by orthology, which does not show that the pathway is active here.

[Reaction sequence 1 (genes listed for only part of it)]
(1) UDP-glucose <=> UDP-glucuronate. UDP-glucose + H2O + 2 NAD+ <=> UDP-glucuronate + 2 NADH + 2 H+ (R00286, EC 1.1.1.22). Catalysed by UDPglucose 6-dehydrogenase: map9 (109637801).
(2) UDP-glucuronate <=> beta-D-Glucuronoside. UDP-glucuronate + ROH <=> UDP + beta-D-Glucuronoside (R01383, EC 2.4.1.17). Catalysed by glucuronosyltransferase: 109624913, 109631305, 109635641, 109637105, 109647733, 109647803.
(3) beta-D-Glucuronoside => D-Glucuronate. H2O + beta-D-Glucuronoside <=> D-Glucuronate + Alcohol (R01478, EC 3.2.1.31). Catalysed by beta-glucuronidase: gusb (109628769); klotho: kl (109635884).
(4) D-Glucuronate <=> L-Gulonate. L-Gulonate + NADP+ <=> D-Glucuronate + NADPH + H+ (R01481, EC 1.1.1.2). Catalysed by alcohol dehydrogenase (NADP+): akr1a1b (109625235), akr1a1a (109638162).
(5) L-Gulonate <=> 3-Dehydro-L-gulonate. L-Gulonate + NAD+ <=> 3-Dehydro-L-gulonate + NADH + H+ (R02640, EC 1.1.1.45). Catalysed by L-gulonate 3-dehydrogenase: cryl1 (109637940).
(6) 3-Dehydro-L-gulonate <=> L-Xylulose. Reaction R01905. No gene is listed for this step.
(7) L-Xylulose <=> Xylitol. Xylitol + NADP+ <=> L-Xylulose + NADPH + H+ (R01904, EC 1.1.1.10). Catalysed by L-xylulose reductase: dcxr (109626778).
(8) Xylitol <=> D-Xylulose. Xylitol + NAD+ <=> D-Xylulose + NADH + H+ (R01896, EC 1.1.1.14). Catalysed by L-iditol 2-dehydrogenase: 109625105.
(9) D-Xylulose <=> D-Xylulose 5-phosphate. Reaction R01639. No gene is listed for this step.

[Further reactions]
* D-Glucose 1-phosphate => UDP-glucose. UTP + D-Glucose 1-phosphate <=> Diphosphate + UDP-glucose (R00289, EC 2.7.7.9). Catalysed by UTP--glucose-1-phosphate uridylyltransferase: ugp2b (109630975), 109644380.
* D-Glucuronate <=> D-Glucuronate 1-phosphate. ATP + D-Glucuronate <=> ADP + D-Glucuronate 1-phosphate (R01476, EC 2.7.1.43). Catalysed by glucuronokinase: gkup (109634446).
* Xylitol <=> D-Xylose. Xylitol + NADP+ <=> D-Xylose + NADPH + H+ (R01431, EC 1.1.1.21). Catalysed by aldehyde reductase: 109632879.
* D-Xylose => D-Xylonolactone. D-Xylose + NADP+ <=> D-Xylonolactone + NADPH + H+ (R01430, EC 1.1.1.179). Catalysed by dihydrodiol dehydrogenase / D-xylose 1-dehydrogenase (NADP): 109624939, dhdh.2 (109625014).
* D-Xylose <=> D-Xylulose (R01432, EC 5.3.1.5). Catalysed by xylose isomerase: 109632082.
* D-Ribulose 5-phosphate <=> D-Xylulose 5-phosphate (R01529, EC 5.1.3.1). Catalysed by ribulose-phosphate 3-epimerase: rpe (109631018).
* D-Ribulose <=> D-Ribulose 5-phosphate. ATP + D-Ribulose <=> ADP + D-Ribulose 5-phosphate (R01526, EC 2.7.1.47). Catalysed by D-ribulokinase: fggy (109646490).
* L-Arabitol <=> L-Arabinose. L-Arabitol + NAD+ <=> L-Arabinose + NADH + H+ (R01758, EC 1.1.1.21). Catalysed by aldehyde reductase: 109632879.
* L-Arabitol <=> L-Arabinose. L-Arabitol + NADP+ <=> L-Arabinose + NADPH + H+ (R01759, EC 1.1.1.21). Catalysed by aldehyde reductase: 109632879.
* D-Ribitol 5-phosphate <=> CDP-ribitol. CTP + D-Ribitol 5-phosphate <=> Diphosphate + CDP-ribitol (R02921, EC 2.7.7.40). Catalysed by D-ribitol-5-phosphate cytidylyltransferase: crppa (109639763).

Name of this pathway: Pentose and glucuronate interconversions - Paralichthys olivaceus (Japanese flounder)
KEGG pathway pov00040
Class: Metabolism > Carbohydrate metabolism
